Heme O biosynthesis in Parageobacillus caldoxylosilyticus NBRC 107762

Class: Porphyrin-containing compound metabolism. Proteins placed by automatic annotation (unreviewed entries).

Sub-pathway: heme O from protoheme
Step 1 of 1: heme o synthase (EC 2.5.1.141). Genes: ctaB (GCA01S_008_00210, A0A023DCN2)
  heme b + (2E,6E)-farnesyl diphosphate + H2O = Fe(II)-heme o + diphosphate [RHEA:28070]
